# Cell cycle organisation > DNA replication > initiation > GINS DNA replication fork maintenance complex > component PSF2

Organism: Utricularia gibba
Source: MapMan bin assignment (PLAZA 5.0)

Genes assigned to this bin (1):
- unitig_27.g25062

Identifier: 13.2.2.5.2
Parent bin: Cell cycle organisation > DNA replication > initiation > GINS DNA replication fork maintenance complex
